Exchange and demand reactions in Salimicrobium flavidum DSM 23127
Subsystem of EMBL GEMs Salimicrobium flavidum DSM 23127, a genome-scale metabolic model of Salimicrobium flavidum DSM 23127. It holds 170 reactions.

Boundary reactions, extracellular space, both ways: D-Glucose; H2O; 2',3'-Cyclic AMP; 2',3'-Cyclic CMP; 2',3'-Cyclic GMP; 2',3'-Cyclic UMP; 2-Dehydro-D-gluconate; H+; 2 Hydroxymethyl phenol; 2-Phosphoglycolate; L-Leucine; 3'-AMP; 3'-cmp; 3'-GMP; 3-Methylbutanoic acid; 3'-UMP; 4-Hydroxybenzaldehyde; 4-Hydroxybenzoate; L-Alanine; Chloride; L-alanine-D-glutamate-meso-2,6-diaminoheptanedioate-D-alanine; 5-Dehydro-D-gluconate; 5-Methylthio-D-ribose; L-Arabinose; L Arabinitol; Acetaldehyde; N-Acetyl-D-glucosamine; Acetate; Choline; Phosphate; R Acetoin; Adenosine; Ammonium; L-Malate; D-Alanyl-D-alanine; L-Asparagine; D-Alanine; L-Glutamine; Glycine; L-Arginine; Allantoin; Cys-Gly; Maltose; Amylose (n=300 repeat units, alpha-1,4-glc); N-Acetyl-D-glucosamine(anhydrous)N-Acetylmuramic acid; D Arabinose; Fe3+; Arbutin; L-Lysine; Ornithine; L-Aspartate; Potassium; L-Proline; Cellobiose; Methanol; R R 2 3 Butanediol; Butanol; Butyrate (n-C4:0); Benzaldehyde; Benzoate; Calcium; 1,5-Diaminopentane; Citrate; Magnesium; Mn2+; Co2+; Zinc; Succinate; Formate; Oxalate; CO2; L-Carnitine; Cu2+; Cu+; O2; L-Glutamate; Cytidine; Deoxyadenosine; Decanoate (n-C10:0); Deoxycytidine; Dihydroxyacetone; D-Lactate; Deoxyribose; D-Serine; Deoxyuridine; Octadecanoate (n-C18:0); Ethanolamine; Ethanol; H2; Fe2+; Folate; D-Fructose; Fumarate; D-Galactarate; Galactitol; D-Gluconate; D Gluconate; D-Glucarate; D-Glucuronate; Glycerol 3-phosphate; D-Glyceraldehyde; Glycine betaine; Glycolate; Glycogen (n=1500 repeat units) (glc alpha 1,4/6 glc); Glycogen; Glycerol; Guanosine; Guanine; Hydrogen sulfide; Protoheme; Hexanesulfonate; 4-Hydroxyphenylacetate; Hydroquinone; Hypoxanthine; Taurine; L-Isoleucine; Lactose; L-Cysteate; L-Lactate; Maltoheptaose; Two linked disacharide pentapeptide murein units (uncrosslinked, middle of chain); Two disacharide linked murein units, pentapeptide crosslinked tetrapeptide (A2pm->D-ala) (middle of chain); Two disacharide linked murein units, pentapeptide corsslinked tripeptide (A2pm->A2pm) (middle of chain); Three linked disacharide pentapeptide murein units (uncrosslinked, middle of chain); Three disacharide linked murein units (pentapeptide crosslinked tetrapeptide (A2pm->D-ala) tetrapeptide corsslinked tetrapeptide (A2pm->D-ala)) (middle of chain); Two disacharide linked murein units, tetrapeptide corsslinked tetrapeptide (A2pm->D-ala) (middle of chain); Three disacharide linked murein units (tetrapeptide crosslinked tetrapeptide (A2pm->D-ala) & tetrapeptide corsslinked tetrapeptide (A2pm->D-ala)) (middle of chain); Two linked disacharide pentapeptide and tetrapeptide murein units (uncrosslinked, middle of chain); Two linked disacharide tetrapeptide murein units (uncrosslinked, middle of chain); Two linked disacharide tetrapeptide and tripeptide murein units (uncrosslinked, middle of chain); Two linked disacharide pentapeptide and tripeptide murein units (uncrosslinked, middle of chain); L-Methionine; L Methionine S oxide; D-Mannitol; Undecaprenyl-diphospho-N-acetylmuramoyl-(N-acetylglucosamine)-L-ala-D-glu-meso-2,6-diaminopimeloyl-D-ala-D-ala; Undecaprenyl diphosphate; Methanesulfonate; Nicotinamide; Nitrite; Nitrate; Nitric oxide; Uridine; Undecaprenyl diphosphate galactose-rhamnose-mannose-abequose-acetyl; Octanoate (n-C8:0); (R)-Pantothenate; Propionate (n-C3:0); Putrescine; Pyruvate; Sulfate; Urate.
Boundary reactions, extracellular space, both ways: L-Tryptophan; L-Valine; Raffinose; Ribitol; Spermidine; Urea; D-Ribose; Salicin; D-Sorbitol; Sulfur; Sucrose; Thiamin; Thymidine; Thymine; Toluene; Trehalose; Tetradecenoate (n-C14:1); Undecaprenyl phosphate; Uracil; Xanthine.